Organism: Chara braunii
Source: MapMan bin assignment (PLAZA 5.0)

CDK families (8):
CBR_g17928, CBR_g18560, CBR_g29959, CBR_g37868, CBR_g49363, CBR_g663, CBR_g69736, CBR_g786

Subgroup 2 (1):
CBR_g36923

Subgroup 3 (5):
CBR_g22320, CBR_g30605, CBR_g38502, CBR_g54222, CBR_g858

Subgroup 4 (1):
CBR_g22080

Subgroup 5 (4):
CBR_g12050, CBR_g19012, CBR_g22947, CBR_g24242

Subgroup 6 (1):
CBR_g5743

Subgroup 7 (2):
CBR_g16874, CBR_g8256

CK-II heterodimer (2):
CBR_g29313, CBR_g5678

MapMan bin: Protein modification > phosphorylation > CMGC protein kinase superfamily
Identifier: 18.4.3
Parent bin: Protein modification > phosphorylation
Child terms with annotated genes: Protein modification > phosphorylation > CMGC protein kinase superfamily > CDK protein kinase families (8); Protein modification > phosphorylation > CMGC protein kinase superfamily > protein kinase (CLK/LAMMER) (1); Protein modification > phosphorylation > CMGC protein kinase superfamily > protein kinase (DYRK) (5); Protein modification > phosphorylation > CMGC protein kinase superfamily > protein kinase (GSK) (1); Protein modification > phosphorylation > CMGC protein kinase superfamily > protein kinase (MAPK) (4); Protein modification > phosphorylation > CMGC protein kinase superfamily > protein kinase (RCK) (1); Protein modification > phosphorylation > CMGC protein kinase superfamily > protein kinase (STN) (2); Protein modification > phosphorylation > CMGC protein kinase superfamily > CK-II protein kinase heterodimer (2)
